Target: SLC16A9
Organism: Homo sapiens
Evidence: text mining, prediction, high-throughput screens or automatic expansion of pathway diagrams; not curated as such by hand
Identifier: Q7RTY1
Protein name: Monocarboxylate transporter 9

Text-mined or predicted regulation:
Transcription factors without a cited paper, each regulates transcription of SLC16A9: CEBPA, CTCF, EGR1, FOXA1, MITF, STAT1 [PAZAR, DoRothEA confidence D]; SATB1 [ReMap, DoRothEA confidence D]

Intercellular roles and location: intracellular, plasma membrane, receptor, transmembrane, transporter